AMP biosynthesis via de novo pathway in Mucilaginibacter gossypii

Class: Purine metabolism. Proteins placed by automatic annotation (unreviewed entries).

Sub-pathway: AMP from IMP
Step 1 of 2: adenylosuccinate synthase (EC 6.3.4.4). Genes: purA (SAMN05192573_12254, A0A1G8L5U6)
  IMP + L-aspartate + GTP = N(6)-(1,2-dicarboxyethyl)-AMP + GDP + phosphate + 2 H(+) [RHEA:15753]
Step 2 of 2: adenylosuccinate lyase (EC 4.3.2.2). Genes: SAMN05192573_10366 (A0A1G7T863)
  N(6)-(1,2-dicarboxyethyl)-AMP = fumarate + AMP [RHEA:16853]
  (2S)-2-[5-amino-1-(5-phospho-beta-D-ribosyl)imidazole-4-carboxamido]succinate = 5-amino-1-(5-phospho-beta-D-ribosyl)imidazole-4-carboxamide + fumarate [RHEA:23920]
